Isoprenoid biosynthesis in Indioceanicola profundi SCSIO 08040

Genome GCF_003568845.1 (Alphaproteobacteria); 10 of 18 orthologous groups present.

- GlpA, Glycerol-3-phosphate dehydrogenase (COG0578; EC 1.1.5.3): DOL89_RS09845 (WP_119678991.1, 519 aa), DOL89_RS19330 (WP_119680990.1, 505 aa)
  a quinone + sn-glycerol 3-phosphate = dihydroxyacetone phosphate + a quinol
- GpsA, Glycerol-3-phosphate dehydrogenase (COG0240; EC 1.1.1.94): DOL89_RS11620 (WP_119679306.1, 330 aa)
  (1) sn-glycerol 3-phosphate + NAD(+) = dihydroxyacetone phosphate + NADH + H(+). (2) sn-glycerol 3-phosphate + NADP(+) = dihydroxyacetone phosphate + NADPH + H(+)
- Idi, Isopentenyldiphosphate isomerase (COG1443; EC 5.3.3.2): DOL89_RS09355 (WP_119678902.1, 281 aa)
  isopentenyl diphosphate = dimethylallyl diphosphate
- Dxr, 1-deoxy-D-xylulose 5-phosphate reductoisomerase (COG0743; EC 1.1.1.267): DOL89_RS06140 (WP_119678340.1, 403 aa)
  2-C-methyl-D-erythritol 4-phosphate + NADP(+) = 1-deoxy-D-xylulose 5-phosphate + NADPH + H(+)
- IspA, Geranylgeranyl pyrophosphate synthase (COG0142; EC 2.5.1.10): DOL89_RS02550 (WP_119677735.1, 340 aa), DOL89_RS09660 (WP_119678957.1, 299 aa)
  isopentenyl diphosphate + (2E)-geranyl diphosphate = (2E,6E)-farnesyl diphosphate + diphosphate
- IspD, 2-C-methyl-D-erythritol 4-phosphate cytidylyltransferase (COG1211; EC 2.7.7.60): DOL89_RS06420 (WP_119678387.1, 388 aa)
  2-C-methyl-D-erythritol 4-phosphate + CTP + H(+) = 4-CDP-2-C-methyl-D-erythritol + diphosphate
- IspE, 4-diphosphocytidyl-2-C-methyl-D-erythritol 2-phosphate synthase (COG1947; EC 2.7.1.148): DOL89_RS11720 (WP_119679323.1, 289 aa)
  4-CDP-2-C-methyl-D-erythritol + ATP = 4-CDP-2-C-methyl-D-erythritol 2-phosphate + ADP + H(+)
- IspF, 2-C-methyl-D-erythritol 2,4-cyclodiphosphate synthase (COG0245; EC 4.6.1.12): DOL89_RS06420 (WP_119678387.1, 388 aa)
  4-CDP-2-C-methyl-D-erythritol 2-phosphate = 2-C-methyl-D-erythritol 2,4-cyclic diphosphate + CMP
- IspG, 4-hydroxy-3-methylbut-2-enyl diphosphate synthase IspG/GcpE (COG0821; EC 1.17.7.1;EC 1.17.7.3): DOL89_RS12635 (WP_119679477.1, 377 aa)
  (2E)-4-hydroxy-3-methylbut-2-enyl diphosphate + 2 oxidized [2Fe-2S]-[ferredoxin] + H2O = 2-C-methyl-D-erythritol 2,4-cyclic diphosphate + 2 reduced [2Fe-2S]-[ferredoxin] + H(+); (2E)-4-hydroxy-3-methylbut-2-enyl diphosphate + oxidized [flavodoxin] + H2O + 2 H(+) = 2-C-methyl-D-erythritol 2,4-cyclic diphosphate + reduced [flavodoxin]
- IspH, 4-Hydroxy-3-methylbut-2-enyl diphosphate reductase IspH (COG0761; EC 1.17.7.4): DOL89_RS03635 (WP_119677917.1, 318 aa), DOL89_RS19165 (WP_119680962.1, 321 aa)
  (1) isopentenyl diphosphate + 2 oxidized [2Fe-2S]-[ferredoxin] + H2O = (2E)-4-hydroxy-3-methylbut-2-enyl diphosphate + 2 reduced [2Fe-2S]-[ferredoxin] + 2 H(+). (2) dimethylallyl diphosphate + 2 oxidized [2Fe-2S]-[ferredoxin] + H2O = (2E)-4-hydroxy-3-methylbut-2-enyl diphosphate + 2 reduced [2Fe-2S]-[ferredoxin] + 2 H(+)
Not found in this genome: DAK1 (COG2376), GldA (COG0371), PksG (COG3425), HMG1 (COG1257), ERG12 (COG1577), ERG8 (COG3890), MVD1 (COG3407), LldD (COG1304)
